One subsystem of AGORA2 Mitsuokella jalaludinii ERR1022286, a genome-scale metabolic model of Mitsuokella jalaludinii ERR1022286, version 2.01: 9 reactions and 8 genes.
Reactions are grouped by the subsystem they have in other AGORA2 strains.

1. Acetyl Coenzyme A C-Acetyltransferase, EC 2.3.1.9
   2 Acetyl-CoA <-> Acetoacetyl-CoA + CoA  (cytoplasm)
   Genes: ERR1022286.contigs.RAST.CDS.474 or ERR1022286.contigs.RAST.CDS.474

2. anthranilate synthase, EC 4.1.3.27
   chorismate + L-glutamine -> anthranilate + L-glutamate + H+ + Pyruvate  (cytoplasm)
   Genes: ERR1022286.contigs.RAST.CDS.1496 and ERR1022286.contigs.RAST.CDS.1495

3. anthranilate phosphoribosyltransferase, EC 2.4.2.18
   anthranilate + 5-Phospho-alpha-D-ribose 1-diphosphate -> Diphosphate + N-(5-Phospho-D-ribosyl)anthranilate  (cytoplasm)
   Genes: ERR1022286.contigs.RAST.CDS.2092

4. phosphoribosylanthranilate isomerase, EC 5.3.1.24
   N-(5-Phospho-D-ribosyl)anthranilate <-> 1-(2-Carboxyphenylamino)-1-deoxy-D-ribulose 5-phosphate  (cytoplasm)
   Genes: ERR1022286.contigs.RAST.CDS.1500

5. indole-3-glycerol-phosphate synthase, EC 4.1.1.48
   1-(2-Carboxyphenylamino)-1-deoxy-D-ribulose 5-phosphate + H+ -> C-(3-Indolyl)-glycerol 3-phosphate + CO2 + H2O  (cytoplasm)
   Genes: ERR1022286.contigs.RAST.CDS.1499

6. tryptophan synthase (indoleglycerol phosphate), EC 4.2.1.20
   C-(3-Indolyl)-glycerol 3-phosphate + L-serine -> Glyceraldehyde 3-phosphate + H2O + L-tryptophan  (cytoplasm)
   Genes: ERR1022286.contigs.RAST.CDS.1497 and ERR1022286.contigs.RAST.CDS.1498

7. (1S,2R)-1-C-(indol-3-yl)glycerol 3-phosphate, EC 4.2.1.20
   C-(3-Indolyl)-glycerol 3-phosphate <-> Glyceraldehyde 3-phosphate + Indole  (cytoplasm)
   Genes: ERR1022286.contigs.RAST.CDS.1498 and ERR1022286.contigs.RAST.CDS.1497

8. tryptophan synthase (indole), EC 4.2.1.122, 4.2.1.20
   Indole + L-serine -> H2O + L-tryptophan  (cytoplasm)
   Genes: ERR1022286.contigs.RAST.CDS.1498 and ERR1022286.contigs.RAST.CDS.1497

9. anthranilate synthase 2, EC 4.1.3.27
   chorismate + Ammonium -> anthranilate + H2O + H+ + Pyruvate  (cytoplasm)
   Genes: ERR1022286.contigs.RAST.CDS.1495 and ERR1022286.contigs.RAST.CDS.1496

Genes: ERR1022286.contigs.RAST.CDS.474, ERR1022286.contigs.RAST.CDS.2092, ERR1022286.contigs.RAST.CDS.1496, ERR1022286.contigs.RAST.CDS.1495, ERR1022286.contigs.RAST.CDS.1499, ERR1022286.contigs.RAST.CDS.1500, ERR1022286.contigs.RAST.CDS.1497, ERR1022286.contigs.RAST.CDS.1498

Subsystem: Tryptophan metabolism